Pathway: Acarbose and validamycin biosynthesis - Acinetobacter tandoii
KEGG pathway atn00525
Organism: Acinetobacter tandoii (Prokaryotes > Bacteria > other Gammaproteobacteria > Acinetobacter)
The steps and any description are KEGG's general ones. This genome's genes are matched to them by orthology.
Class: Metabolism > Biosynthesis of other secondary metabolites

Reactions:
- D-Glucose 1-phosphate => dTDP-glucose. dTTP + D-Glucose 1-phosphate <=> Diphosphate + dTDP-glucose (R02328, EC 2.7.7.24). Catalysed by glucose-1-phosphate thymidylyltransferase: rfbA (FM020_13365).
- dTDP-glucose => dTDP-4-oxo-6-deoxy-D-glucose. dTDP-glucose <=> dTDP-4-oxo-6-deoxy-D-glucose + H2O (R06513, EC 4.2.1.46). Catalysed by dTDP-glucose 4,6-dehydratase: rfbB (FM020_13375).
